Tetrahydrofolate biosynthesis in Cutibacterium avidum ATCC 25577

Class: Cofactor biosynthesis. Proteins placed by automatic annotation (unreviewed entries).

Sub-pathway: 2-amino-4-hydroxy-6-hydroxymethyl-7,8-dihydropteridine diphosphate from 7,8-dihydroneopterin triphosphate
Step 3 of 4: dihydroneopterin aldolase (EC 4.1.2.25). Genes: folB (HMPREF9153_1337, G4CXT0)
  7,8-dihydroneopterin = 6-hydroxymethyl-7,8-dihydropterin + glycolaldehyde [RHEA:10540]
Step 4 of 4: 2-amino-4-hydroxy-6-hydroxymethyldihydropteridine diphosphokinase (EC 2.7.6.3). Genes: folK (HMPREF9153_1338, G4CXT1)
  6-hydroxymethyl-7,8-dihydropterin + ATP = (7,8-dihydropterin-6-yl)methyl diphosphate + AMP + H(+) [RHEA:11412]

Sub-pathway: 7,8-dihydrofolate from 2-amino-4-hydroxy-6-hydroxymethyl-7,8-dihydropteridine diphosphate and 4-aminobenzoate
Step 1 of 2: dihydropteroate synthase (EC 2.5.1.15). Genes: folP (HMPREF9153_1336, G4CXS9)
  (7,8-dihydropterin-6-yl)methyl diphosphate + 4-aminobenzoate = 7,8-dihydropteroate + diphosphate [RHEA:19949]

Sub-pathway: 5,6,7,8-tetrahydrofolate from 7,8-dihydrofolate
Step 1 of 1: dihydrofolate reductase (EC 1.5.1.3). Genes: folA (HMPREF9153_0279, G4CUS2)
  (6S)-5,6,7,8-tetrahydrofolate + NADP(+) = 7,8-dihydrofolate + NADPH + H(+) [RHEA:15009]
